# Protein homeostasis > autophagy > phagophore expansion > membrane shuttling > ATG9-transport factor (ATG27)

Organism: Erigeron canadensis
Source: MapMan bin assignment (PLAZA 5.0)

Genes assigned to this bin (2):
- ECA233G2660
- ECA232G4592

Identifier: 19.3.3.5.2
Parent bin: Protein homeostasis > autophagy > phagophore expansion > membrane shuttling
